1,6-anhydro-N-acetylmuramate degradation in Azospirillum lipoferum

Class: Amino-sugar metabolism. Proteins placed by automatic annotation (unreviewed entries).

Member: anhydro-N-acetylmuramic acid kinase (EC 2.7.1.170). Genes: anmK (FZ942_02995, A0A5A9GUD7)
  1,6-anhydro-N-acetyl-beta-muramate + ATP + H2O = N-acetyl-D-muramate 6-phosphate + ADP + H(+) [RHEA:24952]
